Organism: Lacticaseibacillus brantae DSM 23927. Proteins placed by automatic annotation (unreviewed entries).

Sub-pathway: D-ribose 5-phosphate from D-ribulose 5-phosphate (non-oxidative stage)
Step 1 of 1: ribose-5-phosphate isomerase (EC 5.3.1.6). Genes: rpiA (FC34_GL001579, A0A0R2B5E6)
  aldehydo-D-ribose 5-phosphate = D-ribulose 5-phosphate [RHEA:14657]

Sub-pathway: D-ribulose 5-phosphate from D-glucose 6-phosphate (oxidative stage)
Step 1 of 3: glucose-6-phosphate dehydrogenase (NADP(+)) (EC 1.1.1.49); glucose-6-phosphate dehydrogenase [NAD(P)(+)] (EC 1.1.1.363). Genes: zwf (FC34_GL001654, A0A0R2B7B4)
  D-glucose 6-phosphate + NADP(+) = 6-phospho-D-glucono-1,5-lactone + NADPH + H(+) [RHEA:15841]
Step 3 of 3: phosphogluconate dehydrogenase (NADP(+)-dependent, decarboxylating) (EC 1.1.1.44). Genes: FC34_GL000572 (A0A0R2BAS1)
  6-phospho-D-gluconate + NADP(+) = D-ribulose 5-phosphate + CO2 + NADPH [RHEA:10116]

Pathway: pentose phosphate pathway (carbohydrate degradation) in Lacticaseibacillus brantae DSM 23927.
